A KEGG organism pathway
Organism: Qipengyuania aurantiaca (Prokaryotes > Bacteria > Alphaproteobacteria > Qipengyuania)
Projected from a reference pathway through KEGG orthologs, so not all of it need apply to this organism.
Only part of this genome's gene assignments is listed here.

## Reactions
  Dolichyl phosphate D-mannose + [Protein]-L-serine <=> Dolichyl phosphate + G13027 (R07620, EC 2.4.1.109). Catalysed by dolichyl-phosphate-mannose-protein mannosyltransferase: K3148_00480.

The pathway described above: Other types of O-glycan biosynthesis - Qipengyuania aurantiaca
KEGG pathway qar00514
Class: Metabolism > Glycan biosynthesis and metabolism
